Pentose phosphate pathway in Ilyobacter polytropus DSM 2926
Subsystem of EMBL GEMs Ilyobacter polytropus DSM 2926, a genome-scale metabolic model of Ilyobacter polytropus DSM 2926. It holds 14 reactions and 14 genes.
The model file names no subsystems; reactions are grouped by the subsystem or pathway that their identifiers have in BiGG, VMH, KEGG or MetaCyc, so a group may be only a fragment of its pathway.

1. Glucose 6-phosphate dehydrogenase (G6PDH2r), EC 1.1.1.49
   D-Glucose 6-phosphate + Nicotinamide adenine dinucleotide phosphate <-> 6-phospho-D-glucono-1,5-lactone + H+ + Nicotinamide adenine dinucleotide phosphate - reduced  (cytosol)
   Genes: WP_013389194.1

2. 6-phosphogluconolactonase (PGL), EC 3.1.1.31
   6-phospho-D-glucono-1,5-lactone + H2O -> 6-Phospho-D-gluconate + H+  (cytosol)
   Genes: WP_013389193.1

3. 6-phosphogluconate dehydratase (EDD), EC 4.2.1.12
   6-Phospho-D-gluconate -> 2-Dehydro-3-deoxy-D-gluconate 6-phosphate + H2O  (cytosol)
   Genes: WP_013388080.1

4. 2-dehydro-3-deoxy-phosphogluconate aldolase (EDA), EC 4.1.2.55
   2-Dehydro-3-deoxy-D-gluconate 6-phosphate -> Glyceraldehyde 3-phosphate + Pyruvate  (cytosol)
   Genes: WP_013388587.1

5. Transaldolase (TALA), EC 2.2.1.2
   Glyceraldehyde 3-phosphate + Sedoheptulose 7-phosphate <-> D-Erythrose 4-phosphate + D-Fructose 6-phosphate  (cytosol)
   Genes: WP_013388933.1

6. Sedoheptulose 1,7-bisphosphate D-glyceraldehyde-3-phosphate-lyase (FBA3), EC 4.1.2.13
   Sedoheptulose 1,7-bisphosphate <-> Dihydroxyacetone phosphate + D-Erythrose 4-phosphate  (cytosol)
   Genes: WP_013388544.1

7. Transketolase (TKT2), EC 2.2.1.1
   D-Erythrose 4-phosphate + D-Xylulose 5-phosphate <-> D-Fructose 6-phosphate + Glyceraldehyde 3-phosphate  (cytosol)
   Genes: WP_013387930.1 and WP_013387931.1

8. Transketolase (TKT1), EC 2.2.1.1
   Alpha-D-Ribose 5-phosphate + D-Xylulose 5-phosphate <-> Glyceraldehyde 3-phosphate + Sedoheptulose 7-phosphate  (cytosol)
   Genes: WP_013387930.1 and WP_013387931.1

9. Phosphofructokinase (s7p) (PFK_3), EC 2.7.1.11
   ATP + Sedoheptulose 7-phosphate -> ADP + H+ + Sedoheptulose 1,7-bisphosphate  (cytosol)
   Genes: WP_013387449.1 or WP_013388433.1

10. Phosphogluconate dehydrogenase (GND), EC 1.1.1.44
   6-Phospho-D-gluconate + Nicotinamide adenine dinucleotide phosphate -> CO2 + Nicotinamide adenine dinucleotide phosphate - reduced + D-Ribulose 5-phosphate  (cytosol)
   Genes: WP_013389195.1

11. Ribulose 5-phosphate 3-epimerase (RPE), EC 5.1.3.1
   D-Ribulose 5-phosphate <-> D-Xylulose 5-phosphate  (cytosol)
   Genes: WP_013387764.1

12. Ribose-5-phosphate isomerase (RPI), EC 5.3.1.6
   Alpha-D-Ribose 5-phosphate <-> D-Ribulose 5-phosphate  (cytosol)
   Genes: WP_013387454.1

13. Glucose 6 phosphate isomerase (G6PI), EC 5.3.1.9
   D-Glucose 6-phosphate <-> Beta D glucose 6 phosphate  (cytosol)
   Genes: WP_013388328.1

14. Beta-D-Glucose-6-phosphate NADP+ 1-oxoreductase (G6PBDH), EC 1.1.1.49
   Nicotinamide adenine dinucleotide phosphate + Beta D glucose 6 phosphate -> 6-phospho-D-glucono-1,5-lactone + H+ + Nicotinamide adenine dinucleotide phosphate - reduced  (cytosol)
   Genes: WP_013389194.1